Photorespiration

Organism: Oryza sativa aus subgroup
Source: Plant Reactome R-OKA-1119312; GO: photorespiration (GO:0009853)

Inferred computationally, by protein orthology, from the curated rice pathway; names of forms and residue numbers follow that pathway's proteins.

Part of: Metabolism and regulation

Steps (the source gives no order):

(1) glycine+5,10-CH2-THF -> serine+THF
Reaction: Gly + 5,10-methylene-THF => L-Ser + THF
Takes place in: mitochondrial matrix
Where:
  Gly = glycine
  5,10-methylene-THF = (6R)-5,10-methylenetetrahydrofolate(2-)
  L-Ser = L-serine zwitterion
  THF = (6S)-5,6,7,8-tetrahydrofolate(2-)

(2) glycolate+O2 -> glyoxylate+H2O2
Reaction: glycolate => glyoxylate
Takes place in: peroxisomal matrix
Catalyst: Homologues of Glycolate oxidase, (S)-2-hydroxy-acid oxidase activity (EC 1.1.3.15)
Where:
  Homologues of Glycolate oxidase = any of Os08t0198700-01, Os07t0152900-02

Genes (2): Os07t0152900-02, Os08t0198700-01